AGORA2 Clostridium viride DSM 6836: Unassigned
Organism: Clostridium viride DSM 6836
5 reactions and 5 genes.

1. Propanoate:CoA ligase (AMP-forming) irreversible
   ATP + H+ + Propionate => Propinol adenylate + Diphosphate  (cytosol)
   Genes: g.240353.CDS.2282

2. Propinol Adenylate:Coa Ligase (AMP-Forming) Ec:6.2.1.17 Ec:6.2.1.1
   Propinol adenylate + CoA <=> AMP + H+ + Propanoyl-CoA  (cytosol)
   Genes: g.240353.CDS.2282

3. ATP:(R)-Glycerate 3-Phosphotransferase Ec:2.7.1.31
   ATP + D-glycerate => 3-Phospho-D-glycerate + ADP + H+  (cytosol)
   Genes: (g.240353.CDS.58 or g.240353.CDS.2030) or g.240353.CDS.2212

4. Isocitrate:NADP+ Oxidoreductase (Decarboxylating) Ec:1.1.1.42
   Isocitrate + NADP+ <=> oxalatosuccinate(3-) + H+ + NADPH  (cytosol)
   Genes: g.240353.CDS.721

5. Oxalosuccinate:NADP+ Oxidoreductase (Decarboxylating) Ec:1.1.1.42
   oxalatosuccinate(3-) + H+ => 2-Oxoglutarate + CO2  (cytosol)
   Genes: g.240353.CDS.721

Genes: g.240353.CDS.721, g.240353.CDS.2282, g.240353.CDS.58, g.240353.CDS.2030, g.240353.CDS.2212